iYali4 (Yarrowia_lipolytica_W29-GEM): Fatty acid elongation / Biosynthesis of unsaturated fatty acids / Biosynthesis of secondary metabolites / Fatty acid metabolism
Organism: Yarrowia lipolytica CLIB122
28 reactions and 4 genes.

1. elongase I (3-oxotetradecanoyl-CoA) (y002154)
   lauroyl-CoA + malonyl-CoA + H+ => CO2 + CoA + 3-oxotetradecanoyl-CoA  (endoplasmic reticulum membrane)
   Genes: YALI0B20196g

2. B-ketoacyl-CoA reductase ((S)-3-hydroxytetradecanoyl-CoA) (y002161)
   H+ + 3-oxotetradecanoyl-CoA + NADPH => NADP(+) + (S)-3-hydroxytetradecanoyl-CoA  (endoplasmic reticulum membrane)
   Genes: YALI0A06787g

3. B-hydroxyacyl-CoA dehydratase (trans-tetradec-2-enoyl-CoA) (y002168)
   (S)-3-hydroxytetradecanoyl-CoA <=> H2O + trans-tetradec-2-enoyl-CoA  (endoplasmic reticulum membrane)
   Genes: YALI0F11935g

4. trans-2-enoyl-CoA reductase (n-C14:0CoA) (y002175)
   H+ + NADPH + trans-tetradec-2-enoyl-CoA => myristoyl-CoA + NADP(+)  (endoplasmic reticulum membrane)
   Genes: YALI0A04983g

5. elongase I (3-oxopalmitoyl-CoA) (y002155)
   malonyl-CoA + H+ + myristoyl-CoA => CO2 + CoA + 3-oxopalmitoyl-CoA  (endoplasmic reticulum membrane)
   Genes: YALI0B20196g

6. B-ketoacyl-CoA reductase ((S)-3-hydroxypalmitoyl-CoA) (y002162)
   H+ + 3-oxopalmitoyl-CoA + NADPH => NADP(+) + (S)-3-hydroxypalmitoyl-CoA  (endoplasmic reticulum membrane)
   Genes: YALI0A06787g

7. B-hydroxyacyl-CoA dehydratase (trans-hexadec-2-enoyl-CoA) (y002169)
   (S)-3-hydroxypalmitoyl-CoA <=> H2O + trans-hexadec-2-enoyl-CoA  (endoplasmic reticulum membrane)
   Genes: YALI0F11935g

8. trans-2-enoyl-CoA reductase (n-C16:0CoA) (y002176)
   H+ + NADPH + trans-hexadec-2-enoyl-CoA => palmitoyl-CoA + NADP(+)  (endoplasmic reticulum membrane)
   Genes: YALI0A04983g

9. elongase II (3-oxooctadecanoyl-CoA) (y002156)
   malonyl-CoA + H+ + palmitoyl-CoA => CO2 + CoA + 3-oxooctadecanoyl-CoA  (endoplasmic reticulum membrane)
   Genes: YALI0B20196g

10. B-ketoacyl-CoA reductase (3-hydroxyoctadecanoyl-CoA) (y002163)
   H+ + 3-oxooctadecanoyl-CoA + NADPH => NADP(+) + 3-hydroxyoctadecanoyl-CoA  (endoplasmic reticulum membrane)
   Genes: YALI0A06787g

11. B-hydroxyacyl-CoA dehydratase (trans-octadec-2-enoyl-CoA) (y002170)
   3-hydroxyoctadecanoyl-CoA <=> H2O + trans-octadec-2-enoyl-CoA  (endoplasmic reticulum membrane)
   Genes: YALI0F11935g

12. trans-2-enoyl-CoA reductase (n-C18:0CoA) (y002177)
   H+ + NADPH + trans-octadec-2-enoyl-CoA => stearoyl-CoA + NADP(+)  (endoplasmic reticulum membrane)
   Genes: YALI0A04983g

13. elongase II or III (3-oxoicosanoyl-CoA) (y002157)
   malonyl-CoA + H+ + stearoyl-CoA => CO2 + CoA + 3-oxoicosanoyl-CoA  (endoplasmic reticulum membrane)
   Genes: YALI0B20196g

14. B-ketoacyl-CoA reductase (3-hydroxyicosanoyl-CoA) (y002164)
   H+ + 3-oxoicosanoyl-CoA + NADPH => NADP(+) + 3-hydroxyicosanoyl-CoA  (endoplasmic reticulum membrane)
   Genes: YALI0A06787g

15. B-hydroxyacyl-CoA dehydratase (trans-icos-2-enoyl-CoA) (y002171)
   3-hydroxyicosanoyl-CoA <=> H2O + trans-icos-2-enoyl-CoA  (endoplasmic reticulum membrane)
   Genes: YALI0F11935g

16. trans-2-enoyl-CoA reductase (n-C20:0CoA) (y002178)
   H+ + NADPH + trans-icos-2-enoyl-CoA => icosanoyl-CoA + NADP(+)  (endoplasmic reticulum membrane)
   Genes: YALI0A04983g

17. elongase II or III (3-oxodocosanoyl-CoA) (y002158)
   malonyl-CoA + H+ + icosanoyl-CoA => CO2 + CoA + 3-oxodocosanoyl-CoA  (endoplasmic reticulum membrane)
   Genes: YALI0B20196g

18. B-ketoacyl-CoA reductase (3-hydroxydocosanoyl-CoA) (y002165)
   H+ + 3-oxodocosanoyl-CoA + NADPH => NADP(+) + 3-hydroxydocosanoyl-CoA  (endoplasmic reticulum membrane)
   Genes: YALI0A06787g

19. B-hydroxyacyl-CoA dehydratase (trans-docos-2-enoyl-CoA) (y002172)
   3-hydroxydocosanoyl-CoA <=> H2O + trans-docos-2-enoyl-CoA  (endoplasmic reticulum membrane)
   Genes: YALI0F11935g

20. trans-2-enoyl-CoA reductase (n-C22:0CoA) (y002179)
   H+ + NADPH + trans-docos-2-enoyl-CoA => docosanoyl-CoA + NADP(+)  (endoplasmic reticulum membrane)
   Genes: YALI0A04983g

21. elongase II or III (3-oxotetracosanoyl-CoA) (y002159)
   malonyl-CoA + H+ + docosanoyl-CoA => CO2 + CoA + 3-oxotetracosanoyl-CoA  (endoplasmic reticulum membrane)
   Genes: YALI0B20196g

22. B-ketoacyl-CoA reductase (3-hydroxytetracosanoyl-CoA) (y002166)
   H+ + 3-oxotetracosanoyl-CoA + NADPH => NADP(+) + 3-hydroxytetracosanoyl-CoA  (endoplasmic reticulum membrane)
   Genes: YALI0A06787g

23. B-hydroxyacyl-CoA dehydratase (trans-tetracos-2-enoyl-CoA) (y002173)
   3-hydroxytetracosanoyl-CoA <=> H2O + trans-tetracos-2-enoyl-CoA  (endoplasmic reticulum membrane)
   Genes: YALI0F11935g

24. trans-2-enoyl-CoA reductase (n-C24:0CoA) (y002180)
   H+ + NADPH + trans-tetracos-2-enoyl-CoA => tetracosanoyl-CoA + NADP(+)  (endoplasmic reticulum membrane)
   Genes: YALI0A04983g

25. elongase III (3-oxohexacosanoyl-CoA) (y002160)
   malonyl-CoA + H+ + tetracosanoyl-CoA => CO2 + CoA + 3-oxohexacosanoyl-CoA  (endoplasmic reticulum membrane)
   Genes: YALI0B20196g

26. B-ketoacyl-CoA reductase ((S)-3-hydroxyhexacosanoyl-CoA) (y002167)
   H+ + 3-oxohexacosanoyl-CoA + NADPH => NADP(+) + (S)-3-hydroxyhexacosanoyl-CoA  (endoplasmic reticulum membrane)
   Genes: YALI0A06787g

27. B-hydroxyacyl-CoA dehydratase (trans-hexacos-2-enoyl-CoA) (y002174)
   (S)-3-hydroxyhexacosanoyl-CoA <=> H2O + trans-hexacos-2-enoyl-CoA  (endoplasmic reticulum membrane)
   Genes: YALI0F11935g

28. trans-2-enoyl-CoA reductase (n-C26:0CoA) (y002181)
   H+ + NADPH + trans-hexacos-2-enoyl-CoA => NADP(+) + hexacosanoyl-CoA  (endoplasmic reticulum membrane)
   Genes: YALI0A04983g

Genes: YALI0B20196g, YALI0A06787g, YALI0F11935g, YALI0A04983g